# Cell cycle organisation > DNA replication > elongation > DNA-tracking platform > PCNA sliding clamp loader complex > component RFC1

Organism: Saccharum spontaneum
Source: MapMan bin assignment (PLAZA 5.0)

Genes assigned to this bin (4):
- Sspon.06G0015700-3C
- Sspon.06G0015700-4D
- Sspon.06G0015700-1A
- Sspon.06G0015700-2B

Identifier: 13.2.3.4.2.1
Parent bin: Cell cycle organisation > DNA replication > elongation > DNA-tracking platform > PCNA sliding clamp loader complex
